A KEGG organism pathway
Organism: Anolis carolinensis (green anole) (Eukaryotes > Animals > Reptiles > Squamata)
The steps and any description are KEGG's general ones. This genome's genes are matched to them by orthology.

[Interactions and regulation (reference wiring, genes placed by orthology)]
- tgfb1/tgfb2/tgfb3 activates tgfbr1/tgfbr2/100556560 [TGFBR2].
- ADP activates stk11.
- stk11 activates prkaa2 group (prkaa2, prkaa1, prkab1, prkab2, prkag2, prkag1, prkag3) and foxo1 group (foxo1, foxo3, foxo4, foxo6) by phosphorylation.
- prkaa2 group activates foxo1 group by phosphorylation.
- AMP activates stk11.
- mapk10/mapk8/mapk9 activates foxo1 group by phosphorylation.
- stk4 activates foxo1 group by phosphorylation.
- nlk/100567618 [NLK] inhibits foxo1 group by phosphorylation.
- igf1 activates igf1r.
- igf1r activates irs1 group (irs1, irs4, irs2, 103282162 [IRS1]).
- irs1 group activates pik3ca group (pik3ca, pik3cb, pik3cd, pik3r3, pik3r2, pik3r1, 100567364 [PIK3CA_B_D]).
- pik3ca group activates Phosphatidylinositol-3,4,5-trisphosphate.
- Phosphatidylinositol-3,4,5-trisphosphate activates pdpk1.
- pdpk1 activates chuk/ikbkb, akt3/akt2/akt1 and sgk1/sgk2/sgk3 by phosphorylation.
- sgk1/sgk2/sgk3 inhibits foxo1 group by phosphorylation.
- akt3/akt2/akt1 activates chuk/ikbkb by phosphorylation.
- akt3/akt2/akt1 inhibits foxo1 group by phosphorylation.
- chuk/ikbkb inhibits foxo1 group by phosphorylation.
- chuk/ikbkb inhibits pten.
- pten inhibits Phosphatidylinositol-3,4,5-trisphosphate by dephosphorylation.
- ins activates insr.
- insr activates irs1 group.
- setd7 inhibits foxo1 group by methylation.
- L-Glutamate activates grm1.
- grm1 binds homer2/homer1 and agap2.
- homer2/homer1 indirectly activates pik3ca group.
- agap2 indirectly activates pik3ca group.
- il6 indirectly activates stat3.
- stat3 activates foxo1 group.
- il10 indirectly activates stat3.
- csnk1e activates foxo1 group by phosphorylation.
- mapk12 group (mapk12, mapk11, mapk13, mapk14) activates foxo1 group by phosphorylation.
- cdk2 inhibits foxo1 group by phosphorylation.
- prmt1 activates foxo1 group by methylation.
- usp7 inhibits foxo1 group.
- foxo1 group induces expression of ccnb1/ccnp/ccnb3, ccnd1, ccng2, cdkn2b, cdkn2d, cdkn1a/103281026 [CDKN1A], cdkn1c/cdkn1b, rbl2, plk1 group (plk1, plk2, plk3, plk4), gadd45a/gadd45g, faslg, tnfsf10, bcl6, bnip3/103281529 [BNIP3], atg12, gabarapl2/gabarapl1, cat group (cat, 100564271 [katE], 100564467 [katE], 103279986 [katE]), sod2, atm, pck1/pck2, g6pc3 group (g6pc3, g6pc2, 100552727 [G6PC], 100557368 [G6PC]), il7r, klf2, s1pr1/s1pr4, rag1/rag2 and fbxo32/fbxo25.
- egf activates egfr.
- egfr activates grb2.
- grb2 activates sos1/sos2.
- sos1/sos2 activates hras group (hras, kras, nras, 100559807 [KRAS]).
- hras group activates braf/raf1/araf.
- braf/raf1/araf activates map2k1/map2k2 by phosphorylation.
- map2k1/map2k2 activates mapk1/mapk3 by phosphorylation.
- mapk1/mapk3 inhibits foxo1 group by phosphorylation.

[Genes]
- pik3ca (100562345): phosphatidylinositol-4,5-bisphosphate 3-kinase catalytic subunit alpha [K00922; EC 2.7.1.153]
- pik3cb (100567254): phosphatidylinositol-4,5-bisphosphate 3-kinase catalytic subunit beta [K00922; EC 2.7.1.153]
- 100567364: phosphatidylinositol 4,5-bisphosphate 3-kinase catalytic subunit alpha isoform [K00922; EC 2.7.1.153]
- pik3cd (100568252): phosphatidylinositol-4,5-bisphosphate 3-kinase catalytic subunit delta [K00922; EC 2.7.1.153]
- 100552727: glucose-6-phosphatase [K01084; EC 3.1.3.9]
- g6pc3 (100556520): glucose-6-phosphatase catalytic subunit 3 [K01084; EC 3.1.3.9]
- 100557368: glucose-6-phosphatase [K01084; EC 3.1.3.9]
- g6pc2 (100563129): glucose-6-phosphatase catalytic subunit 2 [K01084; EC 3.1.3.9]
- pten (100552870): phosphatase and tensin homolog [K01110; EC 3.1.3.16, 3.1.3.48, 3.1.3.67]
- pck1 (100553923): phosphoenolpyruvate carboxykinase 1 [K01596; EC 4.1.1.32]
- pck2 (100557794): phosphoenolpyruvate carboxykinase 2, mitochondrial [K01596; EC 4.1.1.32]
- cdk2 (100555545): cyclin dependent kinase 2 [K02206; EC 2.7.11.22]
- pik3r3 (100554618): phosphoinositide-3-kinase regulatory subunit 3 [K02649]
- pik3r2 (100555182): phosphoinositide-3-kinase regulatory subunit 2 [K02649]
- pik3r1 (100556883): phosphoinositide-3-kinase regulatory subunit 1 [K02649]
- hras (100565678): HRas proto-oncogene, GTPase [K02833]
- sos1 (100559237): son of sevenless [K03099]
- sos2 (100563366): son of sevenless [K03099]
- 100564271: catalase [K03781; EC 1.11.1.6]
- 100564467: catalase [K03781; EC 1.11.1.6]
- cat (100566382): catalase [K03781; EC 1.11.1.6]
- 103279986: catalase [K03781; EC 1.11.1.6]
- skp2 (100564206): S-phase kinase associated protein 2 [K03875]
- s1pr1 (100557619): sphingosine 1-phosphate receptor 1 [K04288]
- s1pr4 (100565734): sphingosine 1-phosphate receptor 4 [K04293]
- egf (100562822): epidermal growth factor [K04357]
- egfr (100562231): epidermal growth factor receptor [K04361; EC 2.7.10.1]
- grb2 (100564375): growth factor receptor bound protein 2 [K04364]
- braf (100556317): B-Raf proto-oncogene, serine/threonine kinase [K04365; EC 2.7.11.1]
- raf1 (100557613): Raf-1 proto-oncogene, serine/threonine kinase [K04366; EC 2.7.11.1]
- map2k1 (100558982): dual specificity mitogen-activated protein kinase kinase 1-like [K04368; EC 2.7.12.2]
- map2k2 (100567176): mitogen-activated protein kinase kinase 2 [K04369; EC 2.7.12.2]
- mapk1 (100555877): mitogen-activated protein kinase 1 [K04371; EC 2.7.11.24]
- mapk3 (100566699): mitogen-activated protein kinase 3 [K04371; EC 2.7.11.24]
- tgfbr2 (100552899): transforming growth factor beta receptor 2 [K04388; EC 2.7.11.30]
- 100556560: TGF-beta receptor type-2 [K04388; EC 2.7.11.30]
- faslg (100554702): Fas ligand [K04389]
- gadd45a (100554443): growth arrest and DNA damage inducible alpha [K04402]
- gadd45g (100567812): growth arrest and DNA damage inducible gamma [K04402]
- stk4 (100555926): serine/threonine kinase 4 [K04411]
- mapk10 (100558211): mitogen-activated protein kinase 10 [K04440; EC 2.7.11.24]
- mapk8 (100561907): mitogen-activated protein kinase 8 [K04440; EC 2.7.11.24]
- mapk9 (100565814): mitogen-activated protein kinase 9 [K04440; EC 2.7.11.24]
- mapk12 (100563538): mitogen-activated protein kinase 12 [K04441; EC 2.7.11.24]
- mapk11 (100563731): mitogen-activated protein kinase 11 [K04441; EC 2.7.11.24]
- mapk13 (100567479): mitogen-activated protein kinase 13 [K04441; EC 2.7.11.24]
- mapk14 (100567676): mitogen-activated protein kinase 14 [K04441; EC 2.7.11.24]
- akt3 (100553927): AKT serine/threonine kinase 3 [K04456; EC 2.7.11.1]
- akt2 (100555477): AKT serine/threonine kinase 2 [K04456; EC 2.7.11.1]
- akt1 (100556289): AKT serine/threonine kinase 1 [K04456; EC 2.7.11.1]
- chuk (100565922): conserved helix-loop-helix ubiquitous kinase [K04467; EC 2.7.11.10]
- nlk (100560802): nemo like kinase [K04468; EC 2.7.11.24]
- 100567618: serine/threonine-protein kinase NLK2 [K04468; EC 2.7.11.24]
- crebbp (100563301): CREB binding protein [K04498; EC 2.3.1.48]
- ep300 (100566746): E1A binding protein p300 [K04498; EC 2.3.1.48]
- smad4 (100552093): SMAD family member 4 [K04501]
- ccnd1 (100563772): cyclin D1 [K04503]
- ins (100565615): insulin [K04526]
- insr (100567954): insulin receptor [K04527; EC 2.7.10.1]
- sod2 (100556234): superoxide dismutase 2 [K04564; EC 1.15.1.1]
- grm1 (100564433): glutamate metabotropic receptor 1 [K04603]
- tgfbr1 (100566944): transforming growth factor beta receptor 1 [K04674; EC 2.7.11.30]
- cdkn2b (100562668): cyclin-dependent kinase 4 inhibitor B [K04685]
- stat3 (100566559): signal transducer and activator of transcription 3 [K04692]
- tnfsf10 (100566541): tumor necrosis factor superfamily member 10 [K04721]
- atm (100556408): serine-protein kinase ATM [K04728; EC 2.7.11.1]
- atm (100560063): ATM serine/threonine kinase [K04728; EC 2.7.11.1]
- il7r (103279695): interleukin 7 receptor [K05072]
- igf1r (100554064): insulin like growth factor 1 receptor [K05087; EC 2.7.10.1]
- il6 (103279135): interleukin 6 [K05405]
- il10 (100563091): interleukin 10 [K05443]
- igf1 (100566682): insulin like growth factor 1 [K05459]
- ccnb1 (100557278): cyclin B1 [K05868]
- pdpk1 (100559955): 3-phosphoinositide dependent protein kinase 1 [K06276; EC 2.7.11.1]
- cdkn2d (100556102): cyclin dependent kinase inhibitor 2D [K06623]
- cdkn1c (100565024): cyclin dependent kinase inhibitor 1C [K06624]
- cdkn1b (100565071): cyclin dependent kinase inhibitor 1B [K06624]
- cdkn1a (100555337): cyclin dependent kinase inhibitor 1A [K06625]
- 103281026: cyclin-dependent kinase inhibitor 1A [K06625]
- plk1 (100558384): polo like kinase 1 [K06631; EC 2.7.11.21]
- mdm2 (100556723): MDM2 proto-oncogene [K06643; EC 2.3.2.27]
- irs4 (100555020): insulin receptor substrate 4 [K07187]
- irs2 (103279765): insulin receptor substrate 2 [K07187]
- slc2a4 (100566978): solute carrier family 2 member 4 [K07191]
- prkaa2 (100551935): protein kinase AMP-activated catalytic subunit alpha 2 [K07198; EC 2.7.11.31]
- prkaa1 (100567445): protein kinase AMP-activated catalytic subunit alpha 1 [K07198; EC 2.7.11.31]
- prkab1 (100553465): protein kinase AMP-activated non-catalytic subunit beta 1 [K07199]
- prkab2 (100554551): protein kinase AMP-activated non-catalytic subunit beta 2 [K07199]
- prkag2 (100553577): protein kinase AMP-activated non-catalytic subunit gamma 2 [K07200]
- prkag1 (100562137): protein kinase AMP-activated non-catalytic subunit gamma 1 [K07200]
- prkag3 (100564629): protein kinase AMP-activated non-catalytic subunit gamma 3 [K07200]
- foxo1 (100557662): forkhead box O1 [K07201]
- ikbkb (100551699): inhibitor of nuclear factor kappa B kinase subunit beta [K07209; EC 2.7.11.10]
- stk11 (100552624): serine/threonine kinase 11 [K07298; EC 2.7.11.1]
- 100559807: GTPase HRas [K07827]
- kras (100563575): KRAS proto-oncogene, GTPase [K07827]
- nras (100565176): neuroblastoma RAS viral oncogene homolog [K07828]
- atg12 (100556912): autophagy related 12 [K08336]
- gabarapl2 (100558896): GABA type A receptor associated protein like 2 [K08341]
- gabarapl1 (100564768): GABA type A receptor associated protein like 1 [K08341]
- araf (100562070): A-Raf proto-oncogene, serine/threonine kinase [K08845; EC 2.7.11.1]
- plk2 (100553693): polo like kinase 2 [K08861; EC 2.7.11.21]
- plk3 (100559459): polo like kinase 3 [K08862; EC 2.7.11.21]
- plk4 (100557501): polo like kinase 4 [K08863; EC 2.7.11.21]
- csnk1e (100557587): casein kinase 1 epsilon [K08960; EC 2.7.11.1]
- foxg1 (100558784): forkhead box G1 [K09385]
- 100565140: forkhead box protein G1-like [K09385]
- foxo3 (100561938): forkhead box O3 [K09408]
- ccng2 (100556642): cyclin G2 [K10146]
- fbxo32 (100560709): F-box protein 25/32 [K10305]
- fbxo25 (100564960): F-box protein 25/32 [K10305]
- rag1 (100561999): V(D)J recombination-activating protein 1 [K10628; EC 2.3.2.27]
- rag2 (100561011): recombination-activating protein 2 [K10988]
- sirt1 (100564010): sirtuin 1 [K11411; EC 2.3.1.286]
- setd7 (100551939): SET domain containing lysine methyltransferase 7 [K11431; EC 2.1.1.364]
- prmt1 (100554121): type I protein arginine methyltransferase [K11434; EC 2.1.1.319]
- usp7 (100567733): ubiquitin specific peptidase 7 [K11838; EC 3.4.19.12]
- foxo4 (100566522): forkhead box O4 [K12358]
- sgk1 (100565714): serum/glucocorticoid regulated kinase 1 [K13302; EC 2.7.11.1]
- sgk2 (100566896): SGK2, serine/threonine kinase 2 [K13303; EC 2.7.11.1]
- sgk3 (100565570): serine/threonine-protein kinase Sgk3 [K13304; EC 2.7.11.1]
- tgfb1 (100553920): transforming growth factor beta 1 [K13375]
- tgfb2 (100568228): transforming growth factor beta 2 [K13376]
- tgfb3 (100551709): transforming growth factor beta 3 [K13377]
- homer2 (100558115): homer [K15010]
- homer1 (100558259): homer [K15010]
- bnip3 (103278256): BCL2 interacting protein 3 [K15464]
- 103281529: BCL2/adenovirus E1B 19 kDa protein-interacting protein 3 [K15464]
- bcl6 (100553941): B-cell CLL/lymphoma 6 [K15618]
- irs1 (100565100): insulin receptor substrate 1 [K16172]
- 103282162: insulin receptor substrate 1 [K16172]
- rbl2 (100556593): RB transcriptional corepressor like 2 [K16332]
- klf2 (100566461): Krueppel-like factor 1 [K17845]
- foxo6 (100558112): forkhead box O6 [K17847]
- agap2 (100559316): ArfGAP with GTPase domain, ankyrin repeat and PH domain 2 [K17848]
- ccnp (100555671): cyclin N-terminal domain containing 2 [K21770]
- ccnb3 (100562513): cyclin B3 [K21771]

Name of this pathway: FoxO signaling pathway - Anolis carolinensis (green anole)
KEGG pathway acs04068
Class: Environmental Information Processing > Signal transduction
